# Amino acid metabolism > biosynthesis > pyruvate family

Organism: Amborella trichopoda
Source: MapMan bin assignment (PLAZA 5.0)

Amino acid metabolism > biosynthesis > pyruvate family > pyruvate-derived amino acids (14):
ATR0807G064, ATR0561G089, ATR0807G192, ATR0693G400, ATR0787G024, ATR0661G172, ATR0743G008, ATR0752G102, ATR0807G104, ATR0787G215, ATR0602G294, ATR0787G169, ATR0743G027, ATR0165G046

Identifier: 4.1.3
Parent bin: Amino acid metabolism > biosynthesis
Child terms with annotated genes: Amino acid metabolism > biosynthesis > pyruvate family > pyruvate-derived amino acids (14)
